Nicotinate and nicotinamide metabolism in Taeniopygia guttata
Subsystem of Path2Models BMID000000140511, a genome-scale metabolic model of Taeniopygia guttata. It holds 20 reactions and 25 genes.
The model assigns no subsystems; reactions are grouped by the KEGG pathway of their KEGG reaction, so a group may be only a fragment of its pathway. Arrows are two-way because the pipeline did not curate directions.

1. Nicotinate D-ribonucleoside:orthophosphate ribosyltransferase (MNXR3856_i), EC 2.4.2.1
   H(+) + nicotinate + alpha-D-ribose 1-phosphate(2-) ⇌ beta-D-ribosylnicotinate + phosphate  (intracellular)
   Genes: LOC100217951

2. Nicotinate D-ribonucleotide phosphohydrolase (MNXR3870_i), EC 3.1.3.5
   nicotinate beta-D-ribonucleotide + H2O ⇌ beta-D-ribosylnicotinate + phosphate  (intracellular)
   Genes: NT5C1A or NT5C1B or NT5M or NT5C2 or NT5C3A or NT5C3B or NT5E

3. ATP:beta-D-ribosylnicotinate 5-phosphotransferase (MNXR3821_i), EC 2.7.1.173
   H(+) + nicotinate beta-D-ribonucleotide + ADP ⇌ beta-D-ribosylnicotinate + ATP  (intracellular)
   Genes: LOC100190699 or NMRK1 or NMRK2

4. Nicotinate D-ribonucleotide:diphosphate phosphoribosyltransferase (MNXR55749_i), EC 2.4.2.11
   H(+) + nicotinate + 5-phosphoribosyl diphosphate ⇌ diphosphate(3-) + nicotinate beta-D-ribonucleotide  (intracellular)
   Genes: NAPRT

5. Deamino-NAD+ nucleotidohydrolase (MNXR1659_i), EC 3.6.1.22, 3.6.1.9
   H2O + deamido-NAD(2-) ⇌ 2 H(+) + AMP + nicotinate beta-D-ribonucleotide  (intracellular)
   Genes: NUDT12 or ENPP3 or ENPP1

6. ATP:nicotinamide-nucleotide adenylyltransferase (MNXR3836_i), EC 2.7.7.1, 2.7.7.18
   H(+) + nicotinate beta-D-ribonucleotide + ATP ⇌ diphosphate(3-) + deamido-NAD(2-)  (intracellular)
   Genes: NMNAT2 or NMNAT3 or NMNAT1

7. Deamido-NAD+:L-glutamine amido-ligase (AMP-forming) (MNXR33034_i), EC 6.3.1.5, 6.3.5.1
   H2O + ATP + deamido-NAD(2-) + L-glutamine zwitterion ⇌ H(+) + diphosphate(3-) + AMP + NAD(+) + L-glutamate  (intracellular)
   Genes: NADSYN1

8. NAD+ phosphohydrolase (MNXR3745_i), EC 3.6.1.22, 3.6.1.9, 6.5.1.2
   H2O + NAD(+) ⇌ 2 H(+) + AMP + beta-nicotinamide D-ribonucleotide  (intracellular)
   Genes: NUDT12 or ENPP3 or ENPP1

9. ATP:nicotinamide-nucleotide adenylyltransferase (MNXR3827_i), EC 2.7.7.1, 2.7.7.18
   H(+) + ATP + beta-nicotinamide D-ribonucleotide ⇌ diphosphate(3-) + NAD(+)  (intracellular)
   Genes: NMNAT2 or NMNAT3 or NMNAT1

10. NAD nucleosidase, mitochondrial (MNXR3760_i), EC 3.2.2.5, 3.2.2.6, 3.5.1.-
   H2O + NAD(+) ⇌ H(+) + nicotinamide + ADP-D-ribose  (intracellular)
   Genes: BST1 or CD38

11. NADP+ glycohydrolase (MNXR55745_i), EC 3.2.2.5, 3.2.2.6
   H2O + NADP(+) ⇌ H(+) + nicotinamide + ADP-ribose 2'-phosphate  (intracellular)
   Genes: BST1 or CD38

12. N-Ribosylnicotinamide:orthophosphate ribosyltransferase (MNXR4360_i), EC 2.4.2.1
   H(+) + nicotinamide + alpha-D-ribose 1-phosphate(2-) ⇌ beta-nicotinamide D-riboside + phosphate  (intracellular)
   Genes: LOC100217951

13. Nicotinamide ribonucleotide phosphohydrolase (MNXR15016_i), EC 3.1.3.5
   H2O + beta-nicotinamide D-ribonucleotide ⇌ beta-nicotinamide D-riboside + phosphate  (intracellular)
   Genes: NT5C1A or NT5C1B or NT5M or NT5C2 or NT5C3A or NT5C3B or NT5E

14. ATP:N-ribosylnicotinamide 5'-phosphotransferase (MNXR4644_i), EC 2.7.1.22
   H(+) + beta-nicotinamide D-ribonucleotide + ADP ⇌ beta-nicotinamide D-riboside + ATP  (intracellular)
   Genes: LOC100190699 or NMRK1 or NMRK2

15. nicotinamide-D-ribonucleotide:diphosphate phospho-alpha-D-ribosyltransferase (MNXR55769_i), EC 2.4.2.12
   H(+) + nicotinamide + 5-phosphoribosyl diphosphate ⇌ diphosphate(3-) + beta-nicotinamide D-ribonucleotide  (intracellular)
   Genes: NAMPT

16. deamido-NAD+:ammonia ligase (AMP-forming) (MNXR3769_i), EC 6.3.1.5, 6.3.5.1
   H(+) + diphosphate(3-) + AMP + NAD(+) ⇌ NH4(+) + ATP + deamido-NAD(2-)  (intracellular)
   Genes: NADSYN1

17. ATP:NAD+ 2'-phosphotransferase (MNXR3759_i), EC 2.7.1.23
   H(+) + NADP(+) + ADP ⇌ ATP + NAD(+)  (intracellular)
   Genes: NADK or NNT

18. NADPH:NAD+ oxidoreductase (MNXR3771_i), EC 1.6.1.1, 1.6.1.2
   NADPH + NAD(+) ⇌ NADH(2-) + NADP(+)  (intracellular)
   Genes: NNT or NADK

19. Aldehyde:oxygen oxidoreductase (MNXR60777_i), EC 1.2.3.1
   H2O + 1-methylnicotinamide + dioxygen ⇌ H(+) + hydrogen peroxide + N-methyl-6-pyridone-3-carboxamide  (intracellular)
   Genes: AOX1

20. Aldehyde:oxygen oxidoreductase (MNXR59598_i), EC 1.2.3.1
   H2O + 1-methylnicotinamide + dioxygen ⇌ H(+) + hydrogen peroxide + N-methyl-4-pyridone-3-carboxamide  (intracellular)
   Genes: AOX1